ecModel_batch (Yeast-Species-GEMs, ec_Schizosaccharomyces_pombe_GEM): Reactions with no subsystem (part 17 of 17)
Organism: Schizosaccharomyces pombe
3522 reactions and 790 genes.

- 1-acylglycerophosphocholine (16:0) [endoplasmic reticulum membrane] -> 1-acylglycerophosphocholine (16:0) [lipid particle]. 1-acylglycerophosphocholine (16:0) transport, ER membrane-lipid particle, no gene assigned.
- 1-acylglycerophosphocholine (16:0) [lipid particle] -> 1-acylglycerophosphocholine (16:0) [endoplasmic reticulum membrane]. 1-acylglycerophosphocholine (16:0) transport, ER membrane-lipid particle (reversible), no gene assigned.
- 1-acylglycerophosphocholine (16:1) [endoplasmic reticulum membrane] -> 1-acylglycerophosphocholine (16:1) [lipid particle]. 1-acylglycerophosphocholine (16:1) transport, ER membrane-lipid particle, no gene assigned.
- 1-acylglycerophosphocholine (16:1) [lipid particle] -> 1-acylglycerophosphocholine (16:1) [endoplasmic reticulum membrane]. 1-acylglycerophosphocholine (16:1) transport, ER membrane-lipid particle (reversible), no gene assigned.
- 1-acylglycerophosphocholine (18:0) [endoplasmic reticulum membrane] -> 1-acylglycerophosphocholine (18:0) [lipid particle]. 1-acylglycerophosphocholine (18:0) transport, ER membrane-lipid particle, no gene assigned.
- 1-acylglycerophosphocholine (18:0) [lipid particle] -> 1-acylglycerophosphocholine (18:0) [endoplasmic reticulum membrane]. 1-acylglycerophosphocholine (18:0) transport, ER membrane-lipid particle (reversible), no gene assigned.
- 1-acylglycerophosphocholine (18:1) [endoplasmic reticulum membrane] -> 1-acylglycerophosphocholine (18:1) [lipid particle]. 1-acylglycerophosphocholine (18:1) transport, ER membrane-lipid particle, no gene assigned.
- 1-acylglycerophosphocholine (18:1) [lipid particle] -> 1-acylglycerophosphocholine (18:1) [endoplasmic reticulum membrane]. 1-acylglycerophosphocholine (18:1) transport, ER membrane-lipid particle (reversible), no gene assigned.
- 1-acylglycerophosphoethanolamine (16:0) [endoplasmic reticulum membrane] -> 1-acylglycerophosphoethanolamine (16:0) [lipid particle]. 1-acylglycerophosphoethanolamine (16:0) transport, ER membrane-lipid particle, no gene assigned.
- 1-acylglycerophosphoethanolamine (16:0) [lipid particle] -> 1-acylglycerophosphoethanolamine (16:0) [endoplasmic reticulum membrane]. 1-acylglycerophosphoethanolamine (16:0) transport, ER membrane-lipid particle (reversible), no gene assigned.
- 1-acylglycerophosphoethanolamine (16:1) [endoplasmic reticulum membrane] -> 1-acylglycerophosphoethanolamine (16:1) [lipid particle]. 1-acylglycerophosphoethanolamine (16:1) transport, ER membrane-lipid particle, no gene assigned.
- 1-acylglycerophosphoethanolamine (16:1) [lipid particle] -> 1-acylglycerophosphoethanolamine (16:1) [endoplasmic reticulum membrane]. 1-acylglycerophosphoethanolamine (16:1) transport, ER membrane-lipid particle (reversible), no gene assigned.
- 1-acylglycerophosphoethanolamine (18:0) [endoplasmic reticulum membrane] -> 1-acylglycerophosphoethanolamine (18:0) [lipid particle]. 1-acylglycerophosphoethanolamine (18:0) transport, ER membrane-lipid particle, no gene assigned.
- 1-acylglycerophosphoethanolamine (18:0) [lipid particle] -> 1-acylglycerophosphoethanolamine (18:0) [endoplasmic reticulum membrane]. 1-acylglycerophosphoethanolamine (18:0) transport, ER membrane-lipid particle (reversible), no gene assigned.
- 1-acylglycerophosphoethanolamine (18:1) [endoplasmic reticulum membrane] -> 1-acylglycerophosphoethanolamine (18:1) [lipid particle]. 1-acylglycerophosphoethanolamine (18:1) transport, ER membrane-lipid particle, no gene assigned.
- 1-acylglycerophosphoethanolamine (18:1) [lipid particle] -> 1-acylglycerophosphoethanolamine (18:1) [endoplasmic reticulum membrane]. 1-acylglycerophosphoethanolamine (18:1) transport, ER membrane-lipid particle (reversible), no gene assigned.
- (R)-acetoin + NAD -> H+ + NADH + diacetyl in the cytoplasm. (R)-Acetoin:NAD+ oxidoreductase (EC 1.1.1.303), encoded by BDH2.
- H+ + NADH + diacetyl -> (R)-acetoin + NAD in the cytoplasm. (R)-Acetoin:NAD+ oxidoreductase (reversible) (EC 1.1.1.303), encoded by BDH2.
- (R)-acetoin [cytoplasm] + H+ [cytoplasm] -> H+ [nucleus] + (R)-acetoin [nucleus]. (R)-acetoin transport, no gene assigned.
- NAD [nucleus] + (R)-acetoin [nucleus] -> H+ [cytoplasm] + diacetyl [nucleus] + NADH [nucleus]. Probable diacetyl reductase [(R)-acetoin forming] 2 (EC 1.1.1.303), encoded by BDH2.
- H+ [cytoplasm] + diacetyl [nucleus] + NADH [nucleus] -> NAD [nucleus] + (R)-acetoin [nucleus]. Probable diacetyl reductase [(R)-acetoin forming] 2 (EC 1.1.1.303) (reversible), encoded by BDH2.
- H+ [nucleus] + (R)-acetoin [nucleus] -> (R)-acetoin [cytoplasm] + H+ [cytoplasm]. (R)-acetoin transport (reversible), no gene assigned.
- H2O + 2-deoxy-D-glucose 6-phosphate -> phosphate + 2-deoxy-D-glucose in the cytoplasm. 2-Deoxy-D-glucose 6-phosphate phosphohydrolase (EC 3.1.3.68), encoded by DOG2 or DOG1.
- phosphate + 2-deoxy-D-glucose -> H2O + 2-deoxy-D-glucose 6-phosphate in the cytoplasm. 2-Deoxy-D-glucose 6-phosphate phosphohydrolase (reversible) (EC 3.1.3.68), encoded by DOG2 or DOG1.
- Zn(2+) [cytoplasm] -> Zn(2+) [endoplasmic reticulum]. Zinc transporter YKE4, encoded by YKE4.
- Zn(2+) [endoplasmic reticulum] -> Zn(2+) [cytoplasm]. Zinc transporter YKE4 (reversible), encoded by YKE4.
- H+ [cytoplasm] + Zn(2+) [cytoplasm] -> H+ [extracellular] + Zn(2+) [extracellular]. Zn(2+) transport (reversible), encoded by ZRT1 or ZRT2.
- H+ [extracellular] + Zn(2+) [extracellular] -> H+ [cytoplasm] + Zn(2+) [cytoplasm]. Zn(2+) transport, encoded by ZRT1 or ZRT2.
- Zn(2+) [mitochondrion] -> Zn(2+) [vacuole]. Zinc transporter YKE4, encoded by ZRC1 or COT1.
- Zn(2+) [vacuole] -> Zn(2+) [mitochondrion]. Zinc transporter YKE4 (reversible), encoded by ZRC1 or COT1.
- Mg(2+) [cytoplasm] -> Mg(2+) [mitochondrion]. Magnesium transporter MRS2, mitochondrial (RNA-splicing protein MRS2), encoded by MRS2.
- Mg(2+) [mitochondrion] -> Mg(2+) [cytoplasm]. Magnesium transporter MRS2, mitochondrial (RNA-splicing protein MRS2) (reversible), encoded by MRS2.
- H+ [cytoplasm] + Mg(2+) [cytoplasm] -> H+ [extracellular] + Mg(2+) [extracellular]. Mg(2+) transport (reversible), encoded by HIP1 or ALR1.
- H+ [extracellular] + Mg(2+) [extracellular] -> H+ [cytoplasm] + Mg(2+) [cytoplasm]. Mg(2+) transport, encoded by HIP1 or ALR1.
- ATP [mitochondrion] + H2O [mitochondrion] + porphyrin [mitochondrion] -> ADP [mitochondrion] + H+ [mitochondrion] + phosphate [mitochondrion] + porphyrin [cytoplasm]. Iron-sulfur clusters transporter ATM1, mitochondrial, encoded by ATM1.
- ADP [mitochondrion] + H+ [mitochondrion] + phosphate [mitochondrion] + porphyrin [cytoplasm] -> ATP [mitochondrion] + H2O [mitochondrion] + porphyrin [mitochondrion]. Iron-sulfur clusters transporter ATM1, mitochondrial (reversible), encoded by ATM1.
- glycerol 2-phosphate(2-) [extracellular] -> glycerol 2-phosphate(2-) [cytoplasm]. glycerol 2-phosphate(2-) transport, no gene assigned.
- H2O + glycerol 2-phosphate(2-) -> glycerol + phosphate in the cytoplasm. Glycerol-2-phosphate phosphohydrolase (EC 3.1.3.19), no gene assigned.
- glycerol 2-phosphate(2-) [cytoplasm] -> glycerol 2-phosphate(2-) [extracellular]. glycerol 2-phosphate(2-) transport (reversible), no gene assigned.
- H+ [extracellular] + O-phospho-L-threonine [extracellular] -> H+ [cytoplasm] + O-phospho-L-threonine [cytoplasm]. L-Threonine phosphate transport in via proton symport, no gene assigned.
- H2O + O-phospho-L-threonine -> L-threonine + phosphate in the cytoplasm. acid phosphatase / phosphotransferase (EC 3.1.3.-), no gene assigned.
- H+ [cytoplasm] + O-phospho-L-threonine [cytoplasm] -> H+ [extracellular] + O-phospho-L-threonine [extracellular]. L-Threonine phosphate transport in via proton symport (reversible), no gene assigned.
- H2O + guanosine 2'-monophosphate -> guanosine + phosphate in the cytoplasm. alkaline phosphatase (EC 3.1.3.-), no gene assigned.
- H+ [extracellular] + guanosine 2'-monophosphate [extracellular] -> H+ [cytoplasm] + guanosine 2'-monophosphate [cytoplasm]. Guanosine transport via proton symport, no gene assigned.
- H+ [cytoplasm] + guanosine 2'-monophosphate [cytoplasm] -> H+ [extracellular] + guanosine 2'-monophosphate [extracellular]. Guanosine transport via proton symport (reversible), no gene assigned.
- H2O + 3'-GMP -> guanosine + phosphate in the cytoplasm. Guanosine 3'-phosphate phosphohydrolase (EC 3.1.3.6), no gene assigned.
- H+ [extracellular] + 3'-GMP [extracellular] -> H+ [cytoplasm] + 3'-GMP [cytoplasm]. Guanosine transport via proton symport(for 3'-GMP), no gene assigned.
- H+ [cytoplasm] + 3'-GMP [cytoplasm] -> H+ [extracellular] + 3'-GMP [extracellular]. Guanosine transport via proton symport(for 3'-GMP) (reversible), no gene assigned.
- H+ [extracellular] + 2-phosphoglycolate [extracellular] -> H+ [cytoplasm] + 2-phosphoglycolate [cytoplasm]. 2-Phosphoglycolate transport in/out via proton symport, no gene assigned.
- H2O + 2-phosphoglycolate -> phosphate + glycolate in the cytoplasm. 2-phosphoglycolate phosphohydrolase (EC 3.1.3.18), no gene assigned.
- H+ [cytoplasm] + 2-phosphoglycolate [cytoplasm] -> H+ [extracellular] + 2-phosphoglycolate [extracellular]. 2-Phosphoglycolate transport in/out via proton symport (reversible), no gene assigned.
- H2O + cysteamine S-phosphate -> phosphate + cysteamine in the cytoplasm. alkaline phosphatase (EC 3.1.3.-), no gene assigned.
- oxygen + cysteamine -> H+ + hypotaurine in the cytoplasm. Cysteamine:oxygen oxidoreductase (EC 1.13.11.19), no gene assigned.
- H2O + NAD + hypotaurine -> H+ + NADH + taurine in the cytoplasm. hypotaurine:NAD+ oxidoreductase (EC 1.8.1.3), no gene assigned.
- H+ [cytoplasm] + cysteamine [cytoplasm] -> H+ [extracellular] + cysteamine [extracellular]. Cysteamine transport via proton antiport (reversible), no gene assigned.
- H+ [extracellular] + cysteamine [extracellular] -> H+ [cytoplasm] + cysteamine [cytoplasm]. Cysteamine transport via proton antiport, no gene assigned.
- cysteamine S-phosphate [extracellular] -> cysteamine S-phosphate [cytoplasm]. cysteamine S-phosphate transport via proton symport, no gene assigned.
- cysteamine S-phosphate [cytoplasm] -> cysteamine S-phosphate [extracellular]. cysteamine S-phosphate transport via proton symport (reversible), no gene assigned.
- H2O + uridine 2'-phosphate -> phosphate + uridine in the cytoplasm. alkaline phosphatase (EC 3.1.3.-), no gene assigned.
- H+ [extracellular] + uridine 2'-phosphate [extracellular] -> H+ [cytoplasm] + uridine 2'-phosphate [cytoplasm]. Uridine 2'-phosphate transport in via proton symport, no gene assigned.
- H+ [cytoplasm] + uridine 2'-phosphate [cytoplasm] -> H+ [extracellular] + uridine 2'-phosphate [extracellular]. Uridine 2'-phosphate transport in via proton symport (reversible), no gene assigned.
- H2O + 3'-UMP -> phosphate + uridine in the cytoplasm. Uridine 3'-monophosphate phosphohydrolase (EC 3.1.3.6), no gene assigned.
- H+ [extracellular] + 3'-UMP [extracellular] -> H+ [cytoplasm] + 3'-UMP [cytoplasm]. 3'-UMP transport in via proton symport, no gene assigned.
- H+ [cytoplasm] + 3'-UMP [cytoplasm] -> H+ [extracellular] + 3'-UMP [extracellular]. 3'-UMP transport in via proton symport (reversible), no gene assigned.
- H+ [extracellular] + Gly-Met [extracellular] -> H+ [cytoplasm] + Gly-Met [cytoplasm]. Gly-Met transport via proton symport, encoded by DAL5 or PTR2.
- H+ [cytoplasm] + Gly-Met [cytoplasm] -> H+ [vacuole] + Gly-Met [vacuole]. Gly-Met transport via proton symport, no gene assigned.
- H2O + Gly-Met -> L-methionine + L-glycine in the vacuole. dipeptidase (EC 3.4.13.18), no gene assigned.
- H+ [vacuole] + Gly-Met [vacuole] -> H+ [cytoplasm] + Gly-Met [cytoplasm]. Gly-Met transport via proton symport (reversible), no gene assigned.
- H+ [cytoplasm] + Gly-Met [cytoplasm] -> H+ [extracellular] + Gly-Met [extracellular]. Gly-Met transport via proton symport (reversible), encoded by DAL5 or PTR2.
- N-phosphocreatine -> phosphate + creatinine in the cytoplasm. R07420, no gene assigned.
- H+ [cytoplasm] + creatinine [cytoplasm] -> H+ [extracellular] + creatinine [extracellular]. creatinine transport (reversible), no gene assigned.
- H+ [extracellular] + creatinine [extracellular] -> H+ [cytoplasm] + creatinine [cytoplasm]. creatinine transport, no gene assigned.
- H+ [extracellular] + N-phosphocreatine [extracellular] -> H+ [cytoplasm] + N-phosphocreatine [cytoplasm]. N-phosphocreatine transport, no gene assigned.
- H+ [cytoplasm] + N-phosphocreatine [cytoplasm] -> H+ [extracellular] + N-phosphocreatine [extracellular]. N-phosphocreatine transport (reversible), no gene assigned.
- H2O + O(4)-phospho-L-tyrosine -> L-tyrosine + phosphate in the cytoplasm. acid phosphatase / phosphotransferase, no gene assigned.
- H+ [extracellular] + triphosphate [extracellular] -> H+ [cytoplasm] + triphosphate [cytoplasm]. Tripolyphosphate transport in via proton symport, no gene assigned.
- H+ [cytoplasm] + triphosphate [cytoplasm] -> H+ [extracellular] + triphosphate [extracellular]. Tripolyphosphate transport in via proton symport (reversible), no gene assigned.
- H2O + triphosphate -> pmet_r_4403 in the cytoplasm. Triphosphate phosphohydrolase (arm), encoded by PPX1 or PPN1.
- H2O + cytidine 2'-phosphate -> cytidine + phosphate in the cytoplasm. alkaline phosphatase (EC 3.1.3.-), no gene assigned.
- H+ [extracellular] + cytidine 2'-phosphate [extracellular] -> H+ [cytoplasm] + cytidine 2'-phosphate [cytoplasm]. Cytidine- 2'- Monophosphate transport in via proton symport, no gene assigned.
- H+ [cytoplasm] + cytidine 2'-phosphate [cytoplasm] -> H+ [extracellular] + cytidine 2'-phosphate [extracellular]. Cytidine- 2'- Monophosphate transport in via proton symport (reversible), no gene assigned.
- H2O + 2',3'-cyclic UMP -> H+ + uridine 2'-phosphate in the cytoplasm. cyclic phosphodiesterase (EC 3.1.4.37), no gene assigned.
- H+ [extracellular] + 2',3'-cyclic UMP [extracellular] -> H+ [cytoplasm] + 2',3'-cyclic UMP [cytoplasm]. 2',3'-Cyclic UMP transport in via proton symport, no gene assigned.
- H+ [cytoplasm] + 2',3'-cyclic UMP [cytoplasm] -> H+ [extracellular] + 2',3'-cyclic UMP [extracellular]. 2',3'-Cyclic UMP transport in via proton symport (reversible), no gene assigned.
- H2O + 3-sulfino-L-alanine -> L-alanine + sulphite in the cytoplasm. 3-Sulfino-L-alanine 4-carboxy-lyase (EC 3.13.1.-), no gene assigned.
- H+ [extracellular] + 3-sulfino-L-alanine [extracellular] -> H+ [cytoplasm] + 3-sulfino-L-alanine [cytoplasm]. 3-Sulfino-L-alanine transport via proton antiport, no gene assigned.
- H+ [cytoplasm] + 3-sulfino-L-alanine [cytoplasm] -> H+ [extracellular] + 3-sulfino-L-alanine [extracellular]. 3-Sulfino-L-alanine transport via proton antiport (reversible), no gene assigned.
- H2O + 3'-AMP -> adenosine + phosphate in the cytoplasm. adenosine 3'-phosphate phosphohydrolase (EC 3.1.3.6), no gene assigned.
- 3'-AMP [extracellular] -> 3'-AMP [cytoplasm]. 3AMP transport via diffusion (extracellular to periplasm), no gene assigned.
- 3'-AMP [cytoplasm] -> 3'-AMP [extracellular]. 3AMP transport via diffusion (extracellular to periplasm) (reversible), no gene assigned.
- H2O + 6-O-alpha-D-glucopyranosyl-D-fructofuranose -> D-fructose + D-glucose in the cytoplasm. alpha-glucosidase (EC 3.2.1.20), no gene assigned.
- H+ [extracellular] + 6-O-alpha-D-glucopyranosyl-D-fructofuranose [extracellular] -> H+ [cytoplasm] + 6-O-alpha-D-glucopyranosyl-D-fructofuranose [cytoplasm]. Palatinose transport in via proton symport, no gene assigned.
- H+ [cytoplasm] + 6-O-alpha-D-glucopyranosyl-D-fructofuranose [cytoplasm] -> H+ [extracellular] + 6-O-alpha-D-glucopyranosyl-D-fructofuranose [extracellular]. Palatinose transport in via proton symport (reversible), no gene assigned.
- H+ + NADPH + 5-dehydro-D-gluconate -> NADP(+) + D-gluconate in the cytoplasm. D-Gluconate:NADP+ 5-oxidoreductase (EC 1.1.1.-, 1.1.1.69), no gene assigned.
- H+ [extracellular] + 5-dehydro-D-gluconate [extracellular] -> H+ [cytoplasm] + 5-dehydro-D-gluconate [cytoplasm]. 5-Dehydro-D-gluconate transport via proton symport, no gene assigned.
- H+ [cytoplasm] + 5-dehydro-D-gluconate [cytoplasm] -> H+ [extracellular] + 5-dehydro-D-gluconate [extracellular]. 5-Dehydro-D-gluconate transport via proton symport (reversible), no gene assigned.
- H2O + Ala-Asp -> L-aspartate + L-alanine in the vacuole. dipeptidase (EC 3.4.13.18), no gene assigned.
- H+ [extracellular] + Ala-Asp [extracellular] -> H+ [cytoplasm] + Ala-Asp [cytoplasm]. ala-L-asp-L transport via proton symport, encoded by DAL5 or PTR2.
- H+ [cytoplasm] + Ala-Asp [cytoplasm] -> H+ [vacuole] + Ala-Asp [vacuole]. ala-L-asp-L transport via proton symport, no gene assigned.
- H+ [vacuole] + Ala-Asp [vacuole] -> H+ [cytoplasm] + Ala-Asp [cytoplasm]. ala-L-asp-L transport via proton symport (reversible), no gene assigned.
- H+ [cytoplasm] + Ala-Asp [cytoplasm] -> H+ [extracellular] + Ala-Asp [extracellular]. ala-L-asp-L transport via proton symport (reversible), encoded by DAL5 or PTR2.
- H2O + 2',3'-cyclic CMP -> H+ + cytidine 2'-phosphate in the cytoplasm. cyclic phosphodiesterase (EC 3.1.4.37), no gene assigned.
- H+ [extracellular] + 2',3'-cyclic CMP [extracellular] -> H+ [cytoplasm] + 2',3'-cyclic CMP [cytoplasm]. 2',3'-Cyclic CMP transport in via proton symport, no gene assigned.
- H+ [cytoplasm] + 2',3'-cyclic CMP [cytoplasm] -> H+ [extracellular] + 2',3'-cyclic CMP [extracellular]. 2',3'-Cyclic CMP transport in via proton symport (reversible), no gene assigned.
- ATP + D-tagatose -> ADP + H+ + D-tagatofuranose 6-phosphate in the cytoplasm. ATP:D-tagatose 6-phosphotransferase (EC 2.7.1.101), no gene assigned.
- D-tagatose [extracellular] -> D-tagatose [cytoplasm]. D-tagatose uptake via diffusion, encoded by HXT15 or HXT7 or HXT6 or HXT3 or HXT13 or HXT10 or HXT4 or HXT1 or HXT5 or HXT8 or HXT9 or HXT16 or HXT2 or HXT17 or HXT11.
- D-tagatose [cytoplasm] -> D-tagatose [extracellular]. D-tagatose uptake via diffusion (reversible), encoded by HXT15 or HXT7 or HXT6 or HXT3 or HXT13 or HXT10 or HXT4 or HXT1 or HXT5 or HXT8 or HXT9 or HXT16 or HXT2 or HXT17 or HXT11.
- H+ [extracellular] + Ala-Gln [extracellular] -> H+ [cytoplasm] + Ala-Gln [cytoplasm]. Ala-Gln transport via proton symport, encoded by DAL5 or PTR2.
- H+ [cytoplasm] + Ala-Gln [cytoplasm] -> H+ [vacuole] + Ala-Gln [vacuole]. Ala-Gln transport via proton symport, no gene assigned.
- H2O + Ala-Gln -> L-glutamine + L-alanine in the vacuole. cytosol nonspecific dipeptidase (EC 3.4.13.18), no gene assigned.
- H+ [vacuole] + Ala-Gln [vacuole] -> H+ [cytoplasm] + Ala-Gln [cytoplasm]. Ala-Gln transport via proton symport (reversible), no gene assigned.
- H+ [cytoplasm] + Ala-Gln [cytoplasm] -> H+ [extracellular] + Ala-Gln [extracellular]. Ala-Gln transport via proton symport (reversible), encoded by DAL5 or PTR2.
- H+ [cytoplasm] + Ala-Glu [cytoplasm] -> H+ [vacuole] + Ala-Glu [vacuole]. L-alanyl-L-glutamate transport in via proton symport, no gene assigned.
- H2O + Ala-Glu -> L-glutamate + L-alanine in the vacuole. L-alanyl-gamma-L-glutamate peptidase (EC 3.4.13.18), no gene assigned.
- H+ [vacuole] + Ala-Glu [vacuole] -> H+ [cytoplasm] + Ala-Glu [cytoplasm]. L-alanyl-L-glutamate transport in via proton symport (reversible), no gene assigned.
- H+ [cytoplasm] + Ala-Glu [cytoplasm] -> H+ [extracellular] + Ala-Glu [extracellular]. L-alanyl-L-glutamate transport in via proton symport (reversible), encoded by DAL5 or PTR2.
- H+ [extracellular] + Ala-Glu [extracellular] -> H+ [cytoplasm] + Ala-Glu [cytoplasm]. L-alanyl-L-glutamate transport in via proton symport, encoded by DAL5 or PTR2.
- H+ [cytoplasm] + Ala-Thr [cytoplasm] -> H+ [vacuole] + Ala-Thr [vacuole]. Ala-Thr transport via proton symport, no gene assigned.
- H2O + Ala-Thr -> L-alanine + L-threonine in the vacuole. Cytosol non-specific dipeptidase (EC 3.4.13.18), no gene assigned.
- H+ [vacuole] + Ala-Thr [vacuole] -> H+ [cytoplasm] + Ala-Thr [cytoplasm]. Ala-Thr transport via proton symport (reversible), no gene assigned.
- H+ [cytoplasm] + Ala-Thr [cytoplasm] -> H+ [extracellular] + Ala-Thr [extracellular]. Ala-Thr transport via proton symport (extracellular to cytosol) (reversible), encoded by DAL5 or PTR2.
- H+ [extracellular] + Ala-Thr [extracellular] -> H+ [cytoplasm] + Ala-Thr [cytoplasm]. Ala-Thr transport via proton symport (extracellular to cytosol), encoded by DAL5 or PTR2.
- H+ [extracellular] + Gly-Asn [extracellular] -> H+ [cytoplasm] + Gly-Asn [cytoplasm]. Gly-Asn transport via proton symport (extracellular to cytosol), encoded by DAL5 or PTR2.
- H+ [cytoplasm] + Gly-Asn [cytoplasm] -> H+ [vacuole] + Gly-Asn [vacuole]. Gly-Asn transport via proton symport, no gene assigned.
- H2O + Gly-Asn -> L-asparagine + L-glycine in the vacuole. Cytosol non-specific dipeptidase (EC 3.4.13.18), no gene assigned.
- H+ [vacuole] + Gly-Asn [vacuole] -> H+ [cytoplasm] + Gly-Asn [cytoplasm]. Gly-Asn transport via proton symport (reversible), no gene assigned.
- H+ [cytoplasm] + Gly-Asn [cytoplasm] -> H+ [extracellular] + Gly-Asn [extracellular]. Gly-Asn transport via proton symport (extracellular to cytosol) (reversible), encoded by DAL5 or PTR2.
- glycerol 1-phosphate [extracellular] -> glycerol 1-phosphate [cytoplasm]. glycerol 1-phosphate transport, no gene assigned.
- H2O + glycerol 1-phosphate -> glycerol + phosphate in the cytoplasm. glycerol-1-phosphate phosphohydrolase, encoded by GPP1.
- glycerol 1-phosphate [cytoplasm] -> glycerol 1-phosphate [extracellular]. glycerol 1-phosphate transport (reversible), no gene assigned.
- H2O + L-cysteate -> ammonium + pyruvate + sulphite in the cytoplasm. L-cysteate bisulfite-lyase (deaminating) (EC 4.4.1.25), no gene assigned.
- H2O + 2',3'-cyclic GMP -> H+ + guanosine 2'-monophosphate in the cytoplasm. cyclic phosphodiesterase (EC 3.1.4.37), no gene assigned.
- H2O + thymidine 3'-monophosphate -> phosphate + thymidine in the cytoplasm. deoxynucleotide 3'-phosphatase (EC 3.1.3.34), no gene assigned.
- H2O + Ala-His -> L-histidine + L-alanine in the vacuole. Cytosol non-specific dipeptidase (EC 3.4.13.18), no gene assigned.
- H2O + Gly-Gln -> L-glutamine + L-glycine in the vacuole. Cytosol non-specific dipeptidase (EC 3.4.13.18), no gene assigned.
- H+ [extracellular] + L-cysteate [extracellular] -> H+ [cytoplasm] + L-cysteate [cytoplasm]. L-Cysteate transport via proton symport, no gene assigned.
- H+ [cytoplasm] + L-cysteate [cytoplasm] -> H+ [extracellular] + L-cysteate [extracellular]. L-Cysteate transport via proton symport (reversible), no gene assigned.
- H+ [extracellular] + 2-hydroxyethane-1-sulfonate [extracellular] -> H+ [cytoplasm] + 2-hydroxyethane-1-sulfonate [cytoplasm]. 2-Hydroxyethanesulfonate transport via proton symport, no gene assigned.
- H+ [cytoplasm] + 2-hydroxyethane-1-sulfonate [cytoplasm] -> H+ [extracellular] + 2-hydroxyethane-1-sulfonate [extracellular]. 2-Hydroxyethanesulfonate transport via proton symport (reversible), no gene assigned.
- H+ [extracellular] + Gly-Gln [extracellular] -> H+ [cytoplasm] + Gly-Gln [cytoplasm]. Gly-Gln transport via proton symport, encoded by DAL5 or PTR2.
- H+ [cytoplasm] + Gly-Gln [cytoplasm] -> H+ [vacuole] + Gly-Gln [vacuole]. Gly-Gln transport via proton symport, no gene assigned.
- H+ [vacuole] + Gly-Gln [vacuole] -> H+ [cytoplasm] + Gly-Gln [cytoplasm]. Gly-Gln transport via proton symport (reversible), no gene assigned.
- H+ [cytoplasm] + Gly-Gln [cytoplasm] -> H+ [extracellular] + Gly-Gln [extracellular]. Gly-Gln transport via proton symport (reversible), encoded by DAL5 or PTR2.
- H+ [extracellular] + O(4)-phospho-L-tyrosine [extracellular] -> H+ [cytoplasm] + O(4)-phospho-L-tyrosine [cytoplasm]. Phosphotyrosine transport via proton symport, no gene assigned.
- H+ [cytoplasm] + O(4)-phospho-L-tyrosine [cytoplasm] -> H+ [extracellular] + O(4)-phospho-L-tyrosine [extracellular]. Phosphotyrosine transport via proton symport (reversible), no gene assigned.
- H+ [extracellular] + Ala-His [extracellular] -> H+ [cytoplasm] + Ala-His [cytoplasm]. Ala-His transport via proton symport, encoded by DAL5 or PTR2.
- H+ [cytoplasm] + Ala-His [cytoplasm] -> H+ [vacuole] + Ala-His [vacuole]. Ala-His transport via proton symport, no gene assigned.
- H+ [vacuole] + Ala-His [vacuole] -> H+ [cytoplasm] + Ala-His [cytoplasm]. Ala-His transport via proton symport (reversible), no gene assigned.
- H+ [cytoplasm] + Ala-His [cytoplasm] -> H+ [extracellular] + Ala-His [extracellular]. Ala-His transport via proton symport (reversible), encoded by DAL5 or PTR2.
- thymidine 3'-monophosphate [extracellular] -> thymidine 3'-monophosphate [cytoplasm]. thymidine 3-monophosphate transport, no gene assigned.
- thymidine 3'-monophosphate [cytoplasm] -> thymidine 3'-monophosphate [extracellular]. thymidine 3-monophosphate transport (reversible), no gene assigned.
- thymidine 5'-monophosphate [extracellular] -> thymidine 5'-monophosphate [cytoplasm]. thymidine 5-monophosphate transport, no gene assigned.
- H2O + thymidine 5'-monophosphate -> phosphate + thymidine in the cytoplasm. nucleotide-specific phosphatase (thymidine 5'-monophosphate), no gene assigned.
- thymidine 5'-monophosphate [cytoplasm] -> thymidine 5'-monophosphate [extracellular]. thymidine 5-monophosphate transport (reversible), no gene assigned.
- H+ [extracellular] + Gly-Glu [extracellular] -> H+ [cytoplasm] + Gly-Glu [cytoplasm]. Gly-Glu transport via proton symport (extracellular to cytosol), encoded by DAL5 or PTR2.
- H+ [cytoplasm] + Gly-Glu [cytoplasm] -> H+ [vacuole] + Gly-Glu [vacuole]. Gly-Glu transport via proton symport (cytosol to vacuole), no gene assigned.
- H2O + Gly-Glu -> L-glutamate + L-glycine in the vacuole. cytosol nonspecific dipeptidase (EC 3.4.13.18), no gene assigned.
- H+ [vacuole] + Gly-Glu [vacuole] -> H+ [cytoplasm] + Gly-Glu [cytoplasm]. Gly-Glu transport via proton symport (cytosol to vacuole) (reversible), no gene assigned.
- H+ [cytoplasm] + Gly-Glu [cytoplasm] -> H+ [extracellular] + Gly-Glu [extracellular]. Gly-Glu transport via proton symport (extracellular to cytosol) (reversible), encoded by DAL5 or PTR2.
- 2',3'-cyclic GMP [extracellular] -> 2',3'-cyclic GMP [cytoplasm]. 23cGMP transport via diffusion (extracellular to periplasm), no gene assigned.
- 2',3'-cyclic GMP [cytoplasm] -> 2',3'-cyclic GMP [extracellular]. 23cGMP transport via diffusion (extracellular to periplasm) (reversible), no gene assigned.
- H+ [extracellular] + 2-phospho-D-glyceric acid [extracellular] -> 2-phospho-D-glyceric acid [cytoplasm] + H+ [cytoplasm]. D-Glycerate 2-phosphate transport in/out via proton symport, no gene assigned.
- 2-phospho-D-glyceric acid [cytoplasm] + H+ [cytoplasm] -> H+ [extracellular] + 2-phospho-D-glyceric acid [extracellular]. D-Glycerate 2-phosphate transport in/out via proton symport (reversible), no gene assigned.
- H+ [extracellular] + 3-phosphonato-D-glycerate(3-) [extracellular] -> 3-phosphonato-D-glycerate(3-) [cytoplasm] + H+ [cytoplasm]. 3-Phospho-D-glycerate transport in/out via proton symport, no gene assigned.
- 3-phosphonato-D-glycerate(3-) [cytoplasm] + H+ [cytoplasm] -> H+ [extracellular] + 3-phosphonato-D-glycerate(3-) [extracellular]. 3-Phospho-D-glycerate transport in/out via proton symport (reversible), no gene assigned.
- D-glucose 1-phosphate [extracellular] -> D-glucose 1-phosphate [cytoplasm]. D-glucose 1-phosphate transport via diffusion, no gene assigned.
- D-glucose 1-phosphate [cytoplasm] -> D-glucose 1-phosphate [extracellular]. D-glucose 1-phosphate transport via diffusion (reversible), no gene assigned.
- carbamoyl phosphate [extracellular] -> carbamoyl phosphate [cytoplasm]. carbamoyl phosphate nuclear transport via diffusion, no gene assigned.
- carbamoyl phosphate [cytoplasm] -> carbamoyl phosphate [extracellular]. carbamoyl phosphate nuclear transport via diffusion (reversible), no gene assigned.
- H+ [extracellular] + 3-phospho-serine [extracellular] -> 3-phospho-serine [cytoplasm] + H+ [cytoplasm]. O-Phospho-L-serine transport in via proton symport, no gene assigned.
- 3-phospho-serine [cytoplasm] + H+ [cytoplasm] -> H+ [extracellular] + 3-phospho-serine [extracellular]. O-Phospho-L-serine transport in via proton symport (reversible), no gene assigned.
- H+ [extracellular] + D-mannose 1-phosphate [extracellular] -> D-mannose 1-phosphate [cytoplasm] + H+ [cytoplasm]. MAN1P transport in/out via proton symport, no gene assigned.
- D-mannose 1-phosphate [cytoplasm] + H+ [cytoplasm] -> H+ [extracellular] + D-mannose 1-phosphate [extracellular]. MAN1P transport in/out via proton symport (reversible), no gene assigned.
- choline phosphate [extracellular] -> choline phosphate [cytoplasm]. Choline phosphate intracellular transport, no gene assigned.
- choline phosphate [cytoplasm] -> choline phosphate [extracellular]. Choline phosphate intracellular transport (reversible), no gene assigned.
- 2',3'-cyclic AMP [extracellular] -> 2',3'-cyclic AMP [cytoplasm]. 23cAMP transport via diffusion (extracellular to periplasm), no gene assigned.
- 2',3'-cyclic AMP [cytoplasm] -> 2',3'-cyclic AMP [extracellular]. 23cAMP transport via diffusion (extracellular to periplasm) (reversible), no gene assigned.
- H+ [extracellular] + adenosine 2'-phosphate [extracellular] -> adenosine 2'-phosphate [cytoplasm] + H+ [cytoplasm]. Adenosine- 2'-Monophosphate transport in via proton symport, no gene assigned.
- adenosine 2'-phosphate + H2O -> adenosine + phosphate in the cytoplasm. alkaline phosphatase (EC 3.1.3.-), no gene assigned.
- adenosine 2'-phosphate [cytoplasm] + H+ [cytoplasm] -> H+ [extracellular] + adenosine 2'-phosphate [extracellular]. Adenosine- 2'-Monophosphate transport in via proton symport (reversible), no gene assigned.
- D-Glucosamine [extracellular] -> D-Glucosamine [cytoplasm]. D-glucosamine transport via diffusion (extracellular to periplasm), no gene assigned.
- D-Glucosamine [cytoplasm] -> D-Glucosamine [extracellular]. D-glucosamine transport via diffusion (extracellular to periplasm) (reversible), no gene assigned.
- 2-deoxy-D-ribose [extracellular] -> 2-deoxy-D-ribose [cytoplasm]. 2-deoxy-D-ribose transport, encoded by HXT7 or HXT4.
- 2-deoxy-D-ribose [cytoplasm] -> 2-deoxy-D-ribose [extracellular]. 2-deoxy-D-ribose transport (reversible), encoded by HXT7 or HXT4.
- H+ [extracellular] + L-citrulline [extracellular] -> H+ [cytoplasm] + L-citrulline [cytoplasm]. L-Citrulline transport in via proton symport, encoded by GAP1.
- H+ [cytoplasm] + L-citrulline [cytoplasm] -> H+ [extracellular] + L-citrulline [extracellular]. L-Citrulline transport in via proton symport (reversible), encoded by GAP1.
- H+ [extracellular] + Ala-Leu [extracellular] -> H+ [cytoplasm] + Ala-Leu [cytoplasm]. Ala-Leu transport via proton symport (extracellular to cytosol), encoded by DAL5 or PTR2.
- H+ [cytoplasm] + Ala-Leu [cytoplasm] -> H+ [vacuole] + Ala-Leu [vacuole]. Ala-Leu transport via proton symport (cytosol to vacuole), no gene assigned.
- H+ [vacuole] + Ala-Leu [vacuole] -> H+ [cytoplasm] + Ala-Leu [cytoplasm]. Ala-Leu transport via proton symport (cytosol to vacuole) (reversible), no gene assigned.
- H+ [cytoplasm] + Ala-Leu [cytoplasm] -> H+ [extracellular] + Ala-Leu [extracellular]. Ala-Leu transport via proton symport (extracellular to cytosol) (reversible), encoded by DAL5 or PTR2.
- H+ [extracellular] + Ala-Gly [extracellular] -> H+ [cytoplasm] + Ala-Gly [cytoplasm]. L-alanylglycine transport via proton antiport, encoded by DAL5 or PTR2.
- H+ [cytoplasm] + Ala-Gly [cytoplasm] -> H+ [vacuole] + Ala-Gly [vacuole]. L-alanylglycine transport via proton antiport, no gene assigned.
- H+ [vacuole] + Ala-Gly [vacuole] -> H+ [cytoplasm] + Ala-Gly [cytoplasm]. L-alanylglycine transport via proton antiport (reversible), no gene assigned.
- H+ [cytoplasm] + Ala-Gly [cytoplasm] -> H+ [extracellular] + Ala-Gly [extracellular]. L-alanylglycine transport via proton antiport (reversible), encoded by DAL5 or PTR2.
- N-acetyl-L-glutamate [extracellular] -> N-acetyl-L-glutamate [cytoplasm]. N-acetyl-L-glutamate transport, no gene assigned.
- N-acetyl-L-glutamate [cytoplasm] -> N-acetyl-L-glutamate [mitochondrion]. N-acetyl-L-glutamate transport, no gene assigned.
- N-acetyl-L-glutamate [mitochondrion] -> N-acetyl-L-glutamate [cytoplasm]. N-acetyl-L-glutamate transport (reversible), no gene assigned.
- N-acetyl-L-glutamate [cytoplasm] -> N-acetyl-L-glutamate [extracellular]. N-acetyl-L-glutamate transport (reversible), no gene assigned.
- H+ [extracellular] + lipoamide [extracellular] -> H+ [cytoplasm] + lipoamide [cytoplasm]. Lipoamide transport via proton symport, no gene assigned.
- H+ [cytoplasm] + lipoamide [cytoplasm] -> H+ [extracellular] + lipoamide [extracellular]. Lipoamide transport via proton symport (reversible), no gene assigned.
- L-Methionine S-oxide [extracellular] -> L-Methionine S-oxide [cytoplasm]. L-methionine S-oxide transport via diffusion (extracellular), no gene assigned.
- L-Methionine S-oxide [cytoplasm] -> L-Methionine S-oxide [extracellular]. L-methionine S-oxide transport via diffusion (extracellular) (reversible), no gene assigned.
- 3-(4-hydroxyphenyl)pyruvate + oxygen -> carbon dioxide + homogentisate in the cytoplasm. 4-Hydroxyphenylpyruvate:oxygen oxidoreductase (hydroxylating,decarboxylating) (EC 1.13.11.27), no gene assigned.
- oxygen + homogentisate -> H+ + 4-maleylacetoacetate in the cytoplasm. Homogentisate:oxygen 1,2-oxidoreductase (decyclizing) (EC 1.13.11.5), no gene assigned.
- 4-maleylacetoacetate -> 4-fumarylacetoacetate in the cytoplasm. 4-Maleylacetoacetate cis-trans-isomerase (EC 5.2.1.2), no gene assigned.
- H2O + 4-fumarylacetoacetate -> fumarate + H+ + acetoacetate in the cytoplasm. 4-fumarylacetoacetate fumarylhydrolase (EC 3.7.1.2), no gene assigned.
- H2O + trans-2,cis-9-octadecadienoyl-CoA -> coenzyme A + H+ + (9Z,12Z)-octadecadienoate in the cytoplasm. palmitoyl-CoA hydrolase (EC 3.1.2.-, 3.1.2.2), no gene assigned.
- ATP + coenzyme A + (9Z,12Z)-octadecadienoate -> AMP + diphosphate + trans-2,cis-9-octadecadienoyl-CoA in the cytoplasm. long-chain-fatty-acid---CoA ligase (EC 6.2.1.3), no gene assigned.
- H+ [extracellular] + Ca(2+) [extracellular] -> H+ [cytoplasm] + Ca(2+) [cytoplasm]. Ca(2+) transport, encoded by SMF1.
- H+ [cytoplasm] + Ca(2+) [cytoplasm] -> H+ [extracellular] + Ca(2+) [extracellular]. Ca(2+) transport (reversible), encoded by SMF1.
- H+ [extracellular] + Cu2(+) [extracellular] -> H+ [cytoplasm] + Cu2(+) [cytoplasm]. Cu2(+) transport, encoded by SMF1.
- H+ [cytoplasm] + Cu2(+) [cytoplasm] -> H+ [extracellular] + Cu2(+) [extracellular]. Cu2(+) transport (reversible), encoded by SMF1.
- 3-(4-hydroxyphenyl)pyruvate [cytoplasm] + H+ [cytoplasm] -> 3-(4-hydroxyphenyl)pyruvate [peroxisome] + H+ [peroxisome]. 3-(4-hydroxyphenyl)pyruvate transport, no gene assigned.
- 3-(4-hydroxyphenyl)pyruvate [peroxisome] + H+ [peroxisome] -> 3-(4-hydroxyphenyl)pyruvate [cytoplasm] + H+ [cytoplasm]. 3-(4-hydroxyphenyl)pyruvate transport (reversible), no gene assigned.